Organism: Streptomyces genisteinicus. Proteins placed by automatic annotation (unreviewed entries).

Other members. Genes: IAG43_00495 (A0A7H0HLY2)

Pathway: methylamine degradation (one-carbon metabolism) in Streptomyces genisteinicus.
